Organism: Mycobacteroides stephanolepidis. Proteins placed by automatic annotation (unreviewed entries).

Sub-pathway: L-homocysteine from O-succinyl-L-homoserine
Step 1 of 1. Genes: metZ (MSTE_04422, A0A1Z4F3C4)
  O-succinyl-L-homoserine + hydrogen sulfide = L-homocysteine + succinate [RHEA:27826]

Sub-pathway: L-homoserine from L-aspartate
Step 1 of 3: aspartate kinase (EC 2.7.2.4). Genes: MSTE_00302 (A0A1Z4ERQ9)
  L-aspartate + ATP = 4-phospho-L-aspartate + ADP [RHEA:23776]
Step 2 of 3: aspartate-semialdehyde dehydrogenase (EC 1.2.1.11). Genes: asd (MSTE_00303, A0A1Z4ERQ6)
  L-aspartate 4-semialdehyde + phosphate + NADP(+) = 4-phospho-L-aspartate + NADPH + H(+) [RHEA:24284]
Step 3 of 3: homoserine dehydrogenase (EC 1.1.1.3). Genes: MSTE_01407 (A0A1Z4EUU6)
  L-homoserine + NAD(+) = L-aspartate 4-semialdehyde + NADH + H(+) [RHEA:15757]
  L-homoserine + NADP(+) = L-aspartate 4-semialdehyde + NADPH + H(+) [RHEA:15761]

Sub-pathway: L-methionine from L-homocysteine (MetE route)
Step 1 of 1: 5-methyltetrahydropteroyltriglutamate--homocysteine S-methyltransferase (EC 2.1.1.14). Genes: metE (MSTE_04794, A0A1Z4F4B2)
  5-methyltetrahydropteroyltri-L-glutamate + L-homocysteine = tetrahydropteroyltri-L-glutamate + L-methionine [RHEA:21196]

Sub-pathway: L-methionine from L-homocysteine (MetH route)
Step 1 of 1: methionine synthase (EC 2.1.1.13). Genes: MSTE_02064 (A0A1Z4EWQ5)
  (6S)-5-methyl-5,6,7,8-tetrahydrofolate + L-homocysteine = (6S)-5,6,7,8-tetrahydrofolate + L-methionine [RHEA:11172]

Sub-pathway: O-acetyl-L-homoserine from L-homoserine
Step 1 of 1: homoserine O-acetyltransferase (EC 2.3.1.31). Genes: metX (MSTE_03837, A0A1Z4F1K7)
  L-homoserine + acetyl-CoA = O-acetyl-L-homoserine + CoA [RHEA:13701]

Pathway: L-methionine biosynthesis via de novo pathway (amino-acid biosynthesis) in Mycobacteroides stephanolepidis.
